Peptidoglycan biosynthesis in Tepidamorphus gemmatus

Class: Cell wall biogenesis. Proteins placed by automatic annotation (unreviewed entries).

Member: D-alanine--D-alanine ligase (EC 6.3.2.4). Genes: ddl (EDC22_101373, A0A4R3MHJ8)
  2 D-alanine + ATP = D-alanyl-D-alanine + ADP + phosphate + H(+) [RHEA:11224]
Member: UDP-N-acetylmuramate dehydrogenase (EC 1.3.1.98). Genes: murB (EDC22_101372, A0A4R3MJC9)
  UDP-N-acetyl-alpha-D-muramate + NADP(+) = UDP-N-acetyl-3-O-(1-carboxyvinyl)-alpha-D-glucosamine + NADPH + H(+) [RHEA:12248]
Member: glutamate racemase (EC 5.1.1.3). Genes: murI (EDC22_101392, A0A4R3MJE5)
  L-glutamate = D-glutamate [RHEA:12813]
Member: UDP-N-acetylmuramoyl-L-alanine--D-glutamate ligase (EC 6.3.2.9). Genes: murD (EDC22_101368, A0A4R3MM14)
  UDP-N-acetyl-alpha-D-muramoyl-L-alanine + D-glutamate + ATP = UDP-N-acetyl-alpha-D-muramoyl-L-alanyl-D-glutamate + ADP + phosphate + H(+) [RHEA:16429]
Member: UDP-N-acetylglucosamine 1-carboxyvinyltransferase (EC 2.5.1.7). Genes: murA (EDC22_101563, A0A4R3MJ82)
  phosphoenolpyruvate + UDP-N-acetyl-alpha-D-glucosamine = UDP-N-acetyl-3-O-(1-carboxyvinyl)-alpha-D-glucosamine + phosphate [RHEA:18681]
Member: UDP-N-acetylmuramate--L-alanine ligase (EC 6.3.2.8). Genes: murC (EDC22_101371, A0A4R3MJI6)
  UDP-N-acetyl-alpha-D-muramate + L-alanine + ATP = UDP-N-acetyl-alpha-D-muramoyl-L-alanine + ADP + phosphate + H(+) [RHEA:23372]
Member: UDP-N-acetylmuramoyl-L-alanyl-D-glutamate--2,6-diaminopimelate ligase (EC 6.3.2.13). Genes: murE (EDC22_101365, A0A4R3MI76)
  UDP-N-acetyl-alpha-D-muramoyl-L-alanyl-D-glutamate + meso-2,6-diaminopimelate + ATP = UDP-N-acetyl-alpha-D-muramoyl-L-alanyl-gamma-D-glutamyl-meso-2,6-diaminopimelate + ADP + phosphate + H(+) [RHEA:23676]
Member: peptidoglycan glycosyltransferase (EC 2.4.99.28). Genes: EDC22_10712 (A0A4R3M7X8), mtgA (EDC22_103184, A0A4R3MEF1), EDC22_10476 (A0A4R3MG54), EDC22_11644 (A0A4V2UXN2), EDC22_103362 (A0A4V2UZN6)
  [GlcNAc-(1->4)-Mur2Ac(oyl-L-Ala-gamma-D-Glu-L-Lys-D-Ala-D-Ala)](n)-di-trans,octa-cis-undecaprenyl diphosphate + beta-D-GlcNAc-(1->4)-Mur2Ac(oyl-L-Ala-gamma-D-Glu-L-Lys-D-Ala-D-Ala)-di-trans,octa-cis-undecaprenyl diphosphate = [GlcNAc-(1->4)-Mur2Ac(oyl-L-Ala-gamma-D-Glu-L-Lys-D-Ala-D-Ala)](n+1)-di-trans,octa-cis-undecaprenyl diphosphate + di-trans,octa-cis-undecaprenyl diphosphate + H(+) [RHEA:23708]
Member: UDP-N-acetylmuramoyl-tripeptide--D-alanyl-D-alanine ligase (EC 6.3.2.10). Genes: murF (EDC22_101366, A0A4R3ML44)
  D-alanyl-D-alanine + UDP-N-acetyl-alpha-D-muramoyl-L-alanyl-gamma-D-glutamyl-meso-2,6-diaminopimelate + ATP = UDP-N-acetyl-alpha-D-muramoyl-L-alanyl-gamma-D-glutamyl-meso-2,6-diaminopimeloyl-D-alanyl-D-alanine + ADP + phosphate + H(+) [RHEA:28374]
Member: phospho-N-acetylmuramoyl-pentapeptide-transferase (EC 2.7.8.13). Genes: mraY (EDC22_101367, A0A4V2V017)
  UDP-N-acetyl-alpha-D-muramoyl-L-alanyl-gamma-D-glutamyl-meso-2,6-diaminopimeloyl-D-alanyl-D-alanine + di-trans,octa-cis-undecaprenyl phosphate = di-trans,octa-cis-undecaprenyl diphospho-N-acetyl-alpha-D-muramoyl-L-alanyl-D-glutamyl-meso-2,6-diaminopimeloyl-D-alanyl-D-alanine + UMP [RHEA:28386]
Member: undecaprenyldiphospho-muramoylpentapeptide beta-N-acetylglucosaminyltransferase (EC 2.4.1.227). Genes: murG (EDC22_101370, A0A4R3MIN7)
  di-trans,octa-cis-undecaprenyl diphospho-N-acetyl-alpha-D-muramoyl-L-alanyl-D-glutamyl-meso-2,6-diaminopimeloyl-D-alanyl-D-alanine + UDP-N-acetyl-alpha-D-glucosamine = di-trans,octa-cis-undecaprenyl diphospho-[N-acetyl-alpha-D-glucosaminyl-(1->4)]-N-acetyl-alpha-D-muramoyl-L-alanyl-D-glutamyl-meso-2,6-diaminopimeloyl-D-alanyl-D-alanine + UDP + H(+) [RHEA:31227]
Other members. Genes: EDC22_11728 (A0A4R3LYJ7), EDC22_11249 (A0A4R3M143), EDC22_107229 (A0A4R3M7D6), EDC22_10861 (A0A4R3M8Y6), EDC22_106161 (A0A4R3M9T2), EDC22_10538 (A0A4R3MAM1), EDC22_104259 (A0A4R3MDJ5), EDC22_105108 (A0A4R3ME79), EDC22_103165 (A0A4R3MFB6), EDC22_10251 (A0A4R3MGV2), EDC22_10193 (A0A4R3MHX7), EDC22_101165 (A0A4R3MI45), EDC22_104268 (A0A4R3MIH0), EDC22_10144 (A0A4R3MIM5), murJ (EDC22_103278, A0A4R3MJN6)
